Organism: Agrilutibacter terrestris. Proteins placed by automatic annotation (unreviewed entries).

Sub-pathway: D-glyceraldehyde 3-phosphate and glycerone phosphate from D-glucose
Step 2 of 4: glucose-6-phosphate isomerase (EC 5.3.1.9). Genes: pgi (H8B22_12780, A0A7H0FWC6)
  alpha-D-glucose 6-phosphate = beta-D-fructose 6-phosphate [RHEA:11816]
Step 3 of 4: diphosphate--fructose-6-phosphate 1-phosphotransferase (EC 2.7.1.90). Genes: pfp (H8B22_04750, A0A7H0FZQ9)
  beta-D-fructose 6-phosphate + diphosphate = beta-D-fructose 1,6-bisphosphate + phosphate + H(+) [RHEA:13613]
Step 4 of 4: fructose-bisphosphate aldolase (EC 4.1.2.13). Genes: H8B22_09760 (A0A7H0FUS8)
  beta-D-fructose 1,6-bisphosphate = D-glyceraldehyde 3-phosphate + dihydroxyacetone phosphate [RHEA:14729]

Sub-pathway: D-glyceraldehyde 3-phosphate from glycerone phosphate
Step 1 of 1: triose-phosphate isomerase (EC 5.3.1.1). Genes: tpiA (H8B22_13020, A0A7H0FWG9)
  D-glyceraldehyde 3-phosphate = dihydroxyacetone phosphate [RHEA:18585]

Sub-pathway: pyruvate from D-glyceraldehyde 3-phosphate
Step 2 of 5: phosphoglycerate kinase (EC 2.7.2.3). Genes: pgk (H8B22_09740, A0A7H0FUS4)
  (2R)-3-phosphoglycerate + ATP = (2R)-3-phospho-glyceroyl phosphate + ADP [RHEA:14801]
Step 3 of 5: phosphoglycerate mutase (2,3-diphosphoglycerate-dependent) (EC 5.4.2.11); phosphoglycerate mutase (2,3-diphosphoglycerate-independent) (EC 5.4.2.12). Genes: gpmI (H8B22_06420, A0A7H0G0L7)
  (2R)-2-phosphoglycerate = (2R)-3-phosphoglycerate [RHEA:15901]
Step 4 of 5: phosphopyruvate hydratase (EC 4.2.1.11). Genes: eno (H8B22_11095, A0A7H0FVH4)
  (2R)-2-phosphoglycerate = phosphoenolpyruvate + H2O [RHEA:10164]
Step 5 of 5: pyruvate kinase (EC 2.7.1.40). Genes: pyk (H8B22_09750, A0A7H0FUS6)
  pyruvate + ATP = phosphoenolpyruvate + ADP + H(+) [RHEA:18157]

Pathway: glycolysis (carbohydrate degradation) in Agrilutibacter terrestris.
